TRNA-queuosine biosynthesis in Clostridium niameyense

Class: tRNA modification. Proteins placed by automatic annotation (unreviewed entries).

Member: tRNA-guanosine(34) preQ1 transglycosylase (EC 2.4.2.29). Genes: tgt (FDF74_00220, A0A6M0R634)
  7-aminomethyl-7-carbaguanine + guanosine(34) in tRNA = 7-aminomethyl-7-carbaguanosine(34) in tRNA + guanine [RHEA:24104]
Member: S-adenosylmethionine:tRNA ribosyltransferase-isomerase (EC 2.4.99.17). Genes: queA (FDF74_00215, A0A6M0R5W3)
  7-aminomethyl-7-carbaguanosine(34) in tRNA + S-adenosyl-L-methionine = epoxyqueuosine(34) in tRNA + adenine + L-methionine + 2 H(+) [RHEA:32155]
Member: epoxyqueuosine reductase (EC 1.17.99.6). Genes: queH (FDF74_03255, A0A6M0RAI1)
  epoxyqueuosine(34) in tRNA + AH2 = queuosine(34) in tRNA + A + H2O [RHEA:32159]
